Organism: Marinococcus halophilus. Proteins placed by automatic annotation (unreviewed entries).

Sub-pathway: CoA from (R)-pantothenate
Step 3 of 5: phosphopantothenoylcysteine decarboxylase (EC 4.1.1.36); phosphopantothenate--cysteine ligase (CTP) (EC 6.3.2.5). Genes: coaBC (MHA01_02480, A0A510Y2C5)
  N-[(R)-4-phosphopantothenoyl]-L-cysteine + H(+) = (R)-4'-phosphopantetheine + CO2 [RHEA:16793]
  (R)-4'-phosphopantothenate + L-cysteine + CTP = N-[(R)-4-phosphopantothenoyl]-L-cysteine + CMP + diphosphate + H(+) [RHEA:19397]
Step 4 of 5: pantetheine-phosphate adenylyltransferase (EC 2.7.7.3). Genes: coaD (MHA01_02060, A0A510Y389)
  (R)-4'-phosphopantetheine + ATP + H(+) = 3'-dephospho-CoA + diphosphate [RHEA:19801]
Step 5 of 5: dephospho-CoA kinase (EC 2.7.1.24). Genes: coaE (MHA01_10220, A0A510Y6L9)
  3'-dephospho-CoA + ATP = ADP + CoA + H(+) [RHEA:18245]

Pathway: coenzyme A biosynthesis (cofactor biosynthesis) in Marinococcus halophilus.
